Protein biosynthesis > ribosome biogenesis > small ribosomal subunit (SSU) > SSU processome > pre-40S ribosomal subunit nuclear assembly > assembly factor (NOC4)
Allium sativum, MapMan bin assignment (PLAZA 5.0)

Identifier: 17.1.3.2.1.13
Parent bin: Protein biosynthesis > ribosome biogenesis > small ribosomal subunit (SSU) > SSU processome > pre-40S ribosomal subunit nuclear assembly

Genes assigned to this bin (2):
- Asa8G00488
- Asa4G03112
